Clusters of the STRING functional association network
Organism: Manihot esculenta

Phospholipase D activity, and E+ motif: MANES_S110000, A0A2C9UYG5, A0A2C9W1K9, A0A2C9W2P1, A0A2C9WLB5
Brix domain, and Ribosomal large subunit export from nucleus: A0A251JMJ1, A0A2C9UMH3, A0A2C9VCR1, A0A2C9VY54, A0A2C9W941
Mixed, incl. Cilium Assembly, and EB1, C-terminal: A0A251JR56, A0A251JZB7, A0A251K8K2, A0A251KQN0, A0A251LCG5, A0A251LDR3, A0A251LXD5, A0A2C9U148, A0A2C9U735, A0A2C9U929, A0A2C9U9B9, A0A2C9UAP8, A0A2C9UDH2, A0A2C9UFT6, A0A2C9UL58, A0A2C9ULL6, A0A2C9UNX7, A0A2C9UQ33, A0A2C9UQN9, A0A2C9US16, A0A2C9UT13, A0A2C9UVD6, A0A2C9UXI9, A0A2C9UYH8, A0A2C9V4F5, A0A2C9V6C2, A0A2C9VAE6, A0A2C9VAJ8, A0A2C9VAP9, A0A2C9VBE1, A0A2C9VCE3, A0A2C9VCH1, A0A2C9VCS8, A0A2C9VCX9, A0A2C9VFY9, A0A2C9VG55, A0A2C9VGR4, A0A2C9VII6, A0A2C9VLR0, A0A2C9VN99, A0A2C9VNI3, A0A2C9VPH0, A0A2C9VSF9, A0A2C9VUV5, A0A2C9VVM7, A0A2C9VYJ5, A0A2C9W085, A0A2C9W2L1, A0A2C9W5E4, A0A2C9W635, A0A2C9W6J6, A0A2C9WBH2, A0A2C9WD88, A0A2C9WD89, A0A2C9WDK6, A0A2C9WG97, A0A2C9WIA8, A0A2C9WLW1, A0A2C9WMP6, A0A2C9WNU3
Mixed, incl. Cilium Assembly, and EB1, C-terminal: A0A251JR56, A0A251JZB7, A0A251K8K2, A0A251KQN0, A0A251LCG5, A0A251LDR3, A0A251LXD5, A0A2C9U148, A0A2C9U735, A0A2C9U929, A0A2C9UAP8, A0A2C9UDH2, A0A2C9UFT6, A0A2C9UL58, A0A2C9ULL6, A0A2C9UNX7, A0A2C9UQ33, A0A2C9UQN9, A0A2C9US16, A0A2C9UT13, A0A2C9UVD6, A0A2C9UXI9, A0A2C9V4F5, A0A2C9VAE6, A0A2C9VAJ8, A0A2C9VAP9, A0A2C9VCE3, A0A2C9VCH1, A0A2C9VCS8, A0A2C9VCX9, A0A2C9VFY9, A0A2C9VG55, A0A2C9VGR4, A0A2C9VII6, A0A2C9VLR0, A0A2C9VN99, A0A2C9VNI3, A0A2C9VPH0, A0A2C9VSF9, A0A2C9VUV5, A0A2C9VVM7, A0A2C9VYJ5, A0A2C9W085, A0A2C9W2L1, A0A2C9W5E4, A0A2C9W635, A0A2C9WBH2, A0A2C9WD88, A0A2C9WD89, A0A2C9WDK6, A0A2C9WG97, A0A2C9WIA8, A0A2C9WLW1, A0A2C9WMP6
Cilium Assembly, and EB1, C-terminal: A0A251JR56, A0A251JZB7, A0A251KQN0, A0A251LCG5, A0A251LDR3, A0A251LXD5, A0A2C9U148, A0A2C9U735, A0A2C9U929, A0A2C9UAP8, A0A2C9UFT6, A0A2C9UL58, A0A2C9ULL6, A0A2C9UQ33, A0A2C9UQN9, A0A2C9US16, A0A2C9UT13, A0A2C9UVD6, A0A2C9UXI9, A0A2C9V4F5, A0A2C9VAE6, A0A2C9VAP9, A0A2C9VCE3, A0A2C9VCX9, A0A2C9VG55, A0A2C9VGR4, A0A2C9VLR0, A0A2C9VN99, A0A2C9VNI3, A0A2C9VPH0, A0A2C9VSF9, A0A2C9VUV5, A0A2C9VVM7, A0A2C9VYJ5, A0A2C9W085, A0A2C9W2L1, A0A2C9W5E4, A0A2C9W635, A0A2C9WBH2, A0A2C9WD88, A0A2C9WD89, A0A2C9WDK6, A0A2C9WG97, A0A2C9WIA8, A0A2C9WMP6
Tubulin, and Microtubule plus-end binding: A0A251JR56, A0A251JZB7, A0A251LCG5, A0A251LDR3, A0A251LXD5, A0A2C9U929, A0A2C9UAP8, A0A2C9UFT6, A0A2C9UL58, A0A2C9ULL6, A0A2C9US16, A0A2C9UT13, A0A2C9UVD6, A0A2C9UXI9, A0A2C9V4F5, A0A2C9VAE6, A0A2C9VAP9, A0A2C9VCE3, A0A2C9VCX9, A0A2C9VG55, A0A2C9VGR4, A0A2C9VLR0, A0A2C9VN99, A0A2C9VNI3, A0A2C9VPH0, A0A2C9VSF9, A0A2C9VUV5, A0A2C9VVM7, A0A2C9VYJ5, A0A2C9W085, A0A2C9W2L1, A0A2C9W5E4, A0A2C9W635, A0A2C9WD88, A0A2C9WDK6, A0A2C9WG97, A0A2C9WIA8, A0A2C9WMP6
Tubulin, and Microtubule plus-end binding: A0A251JZB7, A0A251LXD5, A0A2C9U929, A0A2C9UFT6, A0A2C9UL58, A0A2C9ULL6, A0A2C9US16, A0A2C9UT13, A0A2C9UVD6, A0A2C9UXI9, A0A2C9V4F5, A0A2C9VAP9, A0A2C9VCE3, A0A2C9VCX9, A0A2C9VG55, A0A2C9VGR4, A0A2C9VN99, A0A2C9VNI3, A0A2C9VPH0, A0A2C9VSF9, A0A2C9VVM7, A0A2C9VYJ5, A0A2C9W085, A0A2C9W5E4, A0A2C9W635, A0A2C9WDK6, A0A2C9WG97, A0A2C9WIA8, A0A2C9WMP6
Tubulin, and Microtubule plus-end binding: A0A251JZB7, A0A251LXD5, A0A2C9U929, A0A2C9UFT6, A0A2C9UL58, A0A2C9ULL6, A0A2C9US16, A0A2C9UT13, A0A2C9UVD6, A0A2C9UXI9, A0A2C9V4F5, A0A2C9VAP9, A0A2C9VCE3, A0A2C9VCX9, A0A2C9VG55, A0A2C9VN99, A0A2C9VPH0, A0A2C9VYJ5, A0A2C9W085, A0A2C9W5E4, A0A2C9W635, A0A2C9WDK6, A0A2C9WG97, A0A2C9WIA8
Microtubule plus-end binding, and Tubulin: A0A251JZB7, A0A2C9U929, A0A2C9UFT6, A0A2C9ULL6, A0A2C9UT13, A0A2C9UVD6, A0A2C9UXI9, A0A2C9VCX9, A0A2C9VG55, A0A2C9VN99, A0A2C9VPH0, A0A2C9VYJ5, A0A2C9W635, A0A2C9WDK6, A0A2C9WG97, A0A2C9WIA8
Microtubule plus-end binding, and Beta tubulin, autoregulation binding site: A0A2C9U929, A0A2C9UFT6, A0A2C9ULL6, A0A2C9VN99, A0A2C9VPH0, A0A2C9W635, A0A2C9WIA8
Microtubule plus-end binding, and Beta tubulin: A0A251JZB7, A0A2C9UT13, A0A2C9UXI9, A0A2C9VG55, A0A2C9WDK6
Mixed, incl. Centriole, and Chitinase II: A0A251JR56, A0A2C9UAP8, A0A2C9VUV5, A0A2C9W2L1, A0A2C9WD88
Mixed, incl. Adventitious root development, and MIRO domain: A0A251K8K2, A0A2C9UNX7, A0A2C9VCH1, A0A2C9VCS8, A0A2C9VII6
Mixed, incl. Myosin. Large ATPases., and Fasciclin-like arabinogalactan protein, group A: A0A251KEY2, A0A251L1V1, A0A251LAZ5, A0A2C9U516, A0A2C9U648, A0A2C9UDX1, A0A2C9UME8, A0A2C9UUT8, A0A2C9V1C0, A0A2C9V1F1, A0A2C9VAZ4, A0A2C9VB57, A0A2C9VDL4, A0A2C9VLN4, A0A2C9VYV9, A0A2C9W089, A0A2C9W4B6, A0A2C9WL80
Mixed, incl. Dilute domain, and Phosphatase BSL, C-terminal metallophosphatase domain: A0A251LAZ5, A0A2C9U648, A0A2C9UME8, A0A2C9UUT8, A0A2C9V1C0, A0A2C9V1F1, A0A2C9VAZ4, A0A2C9VDL4, A0A2C9VLN4, A0A2C9VYV9, A0A2C9W4B6, A0A2C9WL80
Phosphatase BSL, C-terminal metallophosphatase domain, and Dilute domain: A0A2C9UUT8, A0A2C9V1C0, A0A2C9VAZ4, A0A2C9VDL4, A0A2C9VYV9
Mixed, incl. Regulation of mitotic cytokinesis, and TBC/RABGAPs: A0A251J0T3, A0A251JI50, A0A2C9UEY1, A0A2C9UKN9, A0A2C9UPU9, A0A2C9UR46, A0A2C9UTS6, A0A2C9UUN6, A0A2C9UUU8, A0A2C9UVA5, A0A2C9V9N8, A0A2C9VA79, A0A2C9VC53, A0A2C9VKC9, A0A2C9VLL0, A0A2C9VSN6
Regulation of mitotic cytokinesis, and TBC/RABGAPs: A0A251J0T3, A0A2C9UEY1, A0A2C9UPU9, A0A2C9UTS6, A0A2C9UUN6, A0A2C9UUU8, A0A2C9UVA5, A0A2C9V9N8, A0A2C9VC53, A0A2C9VKC9, A0A2C9VLL0
Regulation of mitotic cytokinesis, and TBC/RABGAPs: A0A2C9UPU9, A0A2C9UTS6, A0A2C9UUN6, A0A2C9UVA5, A0A2C9V9N8, A0A2C9VLL0
Calcium-dependent protein kinase activity, and Respiratory burst NADPH oxidase: MANES_S089900, A0A251JPF0, A0A251K1R7, A0A251L8R5, A0A2C9U019, A0A2C9U8J1, A0A2C9UA53, A0A2C9UEY9, A0A2C9UJM2, A0A2C9UQF9, A0A2C9USP2, A0A2C9V0B7, A0A2C9V3P9, A0A2C9V7T7, A0A2C9V7Y9, A0A2C9V879, A0A2C9VCQ4, A0A2C9VD61, A0A2C9VDA8, A0A2C9VDR6, A0A2C9VFK7, A0A2C9VGD0, A0A2C9VSS5, A0A2C9W1W7, A0A2C9W723, A0A2C9WAG5, A0A2C9WAV8, A0A2C9WBJ4, A0A2C9WC95, A0A2C9WF92, A0A2C9WG06, A0A2C9WHH6, A0A2C9WKA2, A0A2C9WM99, RbohA
Calcium-dependent protein kinase activity, and Respiratory burst NADPH oxidase: MANES_S089900, A0A251JPF0, A0A251K1R7, A0A251L8R5, A0A2C9U019, A0A2C9U8J1, A0A2C9UA53, A0A2C9UEY9, A0A2C9UJM2, A0A2C9USP2, A0A2C9V0B7, A0A2C9V3P9, A0A2C9VD61, A0A2C9VDA8, A0A2C9VDR6, A0A2C9VFK7, A0A2C9VGD0, A0A2C9VSS5, A0A2C9W1W7, A0A2C9W723, A0A2C9WAG5, A0A2C9WAV8, A0A2C9WBJ4, A0A2C9WC95, A0A2C9WF92, A0A2C9WG06, A0A2C9WHH6, A0A2C9WM99, RbohA
Respiratory burst NADPH oxidase, and Calcium-dependent protein kinase activity: MANES_S089900, A0A251L8R5, A0A2C9U019, A0A2C9U8J1, A0A2C9UA53, A0A2C9UEY9, A0A2C9UJM2, A0A2C9V0B7, A0A2C9V3P9, A0A2C9VD61, A0A2C9VDA8, A0A2C9VDR6, A0A2C9VFK7, A0A2C9VSS5, A0A2C9W1W7, A0A2C9W723, A0A2C9WAG5, A0A2C9WAV8, A0A2C9WBJ4, A0A2C9WC95, A0A2C9WG06, A0A2C9WHH6, A0A2C9WM99, RbohA
Respiratory burst NADPH oxidase, and Calcium-dependent protein kinase activity: MANES_S089900, A0A251L8R5, A0A2C9U8J1, A0A2C9UA53, A0A2C9UEY9, A0A2C9UJM2, A0A2C9V0B7, A0A2C9V3P9, A0A2C9VD61, A0A2C9VDA8, A0A2C9VDR6, A0A2C9VFK7, A0A2C9VSS5, A0A2C9WAV8, A0A2C9WBJ4, A0A2C9WC95, A0A2C9WHH6, A0A2C9WM99, RbohA
Respiratory burst NADPH oxidase, and Calcium-dependent protein kinase activity: MANES_S089900, A0A251L8R5, A0A2C9U8J1, A0A2C9UEY9, A0A2C9UJM2, A0A2C9V3P9, A0A2C9VD61, A0A2C9VDR6, A0A2C9VFK7, A0A2C9VSS5, A0A2C9WAV8, A0A2C9WBJ4, A0A2C9WM99, RbohA
Respiratory burst NADPH oxidase, and Calcium-dependent protein kinase activity: MANES_S089900, A0A251L8R5, A0A2C9U8J1, A0A2C9UJM2, A0A2C9VFK7, A0A2C9WAV8, A0A2C9WM99, RbohA
Mixed, incl. RNA helicase, DEAD-box type, Q motif, and PUA domain: A0A251JY74, A0A2C9U0E8, A0A2C9U7R0, A0A2C9UCY7, A0A2C9UJ20, A0A2C9UQT0, A0A2C9V708, A0A2C9VDS4, A0A2C9VZA3, A0A2C9W0V6, A0A2C9WML0
Mixed, incl. Noc2p family, and CBF/Mak21 family: A0A251JY74, A0A2C9UCY7, A0A2C9UJ20, A0A2C9UQT0, A0A2C9V708
Mixed, incl. Calcineurin B-like, and Phosphatidylinositol signaling system: Ann5, CRLK1, MANES_S053500, A0A251ITR2, A0A251LSD2, A0A2C9U109, CBL9, CBL10, A0A2C9UCM1, A0A2C9UHG0, A0A2C9UJT4, A0A2C9URS8, A0A2C9UTA6, CBL6, A0A2C9V2Z1, A0A2C9V7I1, A0A2C9VSM0, A0A2C9VUC6, A0A2C9VXV7, CBL8, A0A2C9WAV0, CaM, CBL4, CBL2, A0A2C9WGZ8, A0A2C9WKH7, A0A2C9WML9, DREB1
Mixed, incl. Calcineurin B-like, and Detection of calcium ion: Ann5, A0A2C9U109, CBL9, CBL10, A0A2C9UCM1, A0A2C9UHG0, A0A2C9UJT4, A0A2C9UTA6, A0A2C9V2Z1, A0A2C9V7I1, A0A2C9VUC6, A0A2C9VXV7, CBL8, A0A2C9WAV0, CaM, CBL4, A0A2C9WGZ8, A0A2C9WKH7, A0A2C9WML9
Mixed, incl. Calcineurin B-like, and Detection of calcium ion: Ann5, CBL9, CBL10, A0A2C9V2Z1, A0A2C9V7I1, A0A2C9VUC6, A0A2C9VXV7, CBL8, A0A2C9WAV0, CaM, A0A2C9WKH7, A0A2C9WML9
Mixed, incl. Calcineurin B-like, and Detection of calcium ion: CBL9, CBL10, A0A2C9V7I1, A0A2C9VUC6, CaM, A0A2C9WKH7
Mixed, incl. Calcium-binding protein KIC/PBP1/KRP1, and Calcineurin B-like: CRLK1, A0A251LSD2, CBL6, A0A2C9VSM0, DREB1
PAS domain, and EF-hand, calcium binding motif: A0A2C9URC1, A0A2C9UVA4, A0A2C9V6P4, A0A2C9VA39, A0A2C9VDN7, A0A2C9WHB5, A0A2C9WIJ5, A0A2C9WM94, A0A2C9WMJ6, A0A2C9WMK1
PAS domain, and EF-hand, calcium binding motif: A0A2C9URC1, A0A2C9V6P4, A0A2C9VA39, A0A2C9WIJ5, A0A2C9WM94
Transcription export complex 2, and Calcium-binding protein KIC/PBP1/KRP1: A0A2C9UC87, A0A2C9UVA3, A0A2C9UX75, A0A2C9W8V3, A0A2C9WNS8
Mixed, incl. Dynein light chain type 1, and Phosphorelay response regulator activity: A0A2C9U7S5, A0A2C9UB28, A0A2C9UFR5, A0A2C9UFZ7, A0A2C9UIF2, A0A2C9UM99, A0A2C9UQL4, A0A2C9UUY9, A0A2C9UWS0, A0A2C9UY55, A0A2C9UZF4, A0A2C9V9F4, A0A2C9VCN7, A0A2C9VD72, A0A2C9VDR2, A0A2C9VF57, A0A2C9VFD4, A0A2C9VFK6, A0A2C9VLD1, A0A2C9VLI5, A0A2C9VNX2, A0A2C9VQL0, A0A2C9VUM3, A0A2C9VWC7, A0A2C9W223, A0A2C9W3T6, A0A2C9W4D5, A0A2C9W5V0, A0A2C9W6H1, A0A2C9W859, A0A2C9W905, A0A2C9WAM8, A0A2C9WBR7, A0A2C9WGL4, A0A2C9WGW4, A0A2C9WGZ2, A0A2C9WKI9, A0A2C9WMD2, A0A2C9WPL2
Mixed, incl. Dynein light chain type 1, and Calponin homology domain: A0A2C9UB28, A0A2C9UFR5, A0A2C9UM99, A0A2C9UQL4, A0A2C9UY55, A0A2C9V9F4, A0A2C9VCN7, A0A2C9VD72, A0A2C9VF57, A0A2C9VFD4, A0A2C9VFK6, A0A2C9VLD1, A0A2C9VLI5, A0A2C9VQL0, A0A2C9VUM3, A0A2C9VWC7, A0A2C9W223, A0A2C9W5V0, A0A2C9W859, A0A2C9W905, A0A2C9WAM8, A0A2C9WBR7, A0A2C9WGL4, A0A2C9WGW4, A0A2C9WKI9, A0A2C9WMD2, A0A2C9WPL2
Dynein light chain type 1, and Calponin homology domain: A0A2C9UB28, A0A2C9UFR5, A0A2C9UM99, A0A2C9UQL4, A0A2C9UY55, A0A2C9V9F4, A0A2C9VCN7, A0A2C9VD72, A0A2C9VF57, A0A2C9VFK6, A0A2C9VLD1, A0A2C9VQL0, A0A2C9VWC7, A0A2C9W223, A0A2C9W5V0, A0A2C9W859, A0A2C9W905, A0A2C9WAM8, A0A2C9WBR7, A0A2C9WGL4, A0A2C9WKI9, A0A2C9WPL2
Cytoplasmic dynein complex, and Calponin homology domain: A0A2C9UB28, A0A2C9UFR5, A0A2C9UM99, A0A2C9UQL4, A0A2C9UY55, A0A2C9VCN7, A0A2C9VF57, A0A2C9VFK6, A0A2C9VWC7, A0A2C9W223, A0A2C9W5V0, A0A2C9W859, A0A2C9W905, A0A2C9WAM8, A0A2C9WGL4, A0A2C9WKI9, A0A2C9WPL2
Cytoplasmic dynein complex, and Calponin homology domain: A0A2C9UB28, A0A2C9UM99, A0A2C9UQL4, A0A2C9UY55, A0A2C9VF57, A0A2C9VFK6, A0A2C9VWC7, A0A2C9W223, A0A2C9W5V0, A0A2C9W859, A0A2C9WGL4
